Protein lipoylation via exogenous pathway in Tolypocladium ophioglossoides CBS 100239

Class: Protein modification. Proteins placed by automatic annotation (unreviewed entries).

Other members. Genes: TOPH_00776 (A0A0L0NLM2)
